Organism: Leptospira ellinghausenii. Proteins placed by automatic annotation (unreviewed entries).

Sub-pathway: dimethylallyl diphosphate from (2E)-4-hydroxy-3-methylbutenyl diphosphate
Step 1 of 1: 4-hydroxy-3-methylbut-2-enyl diphosphate reductase (EC 1.17.7.4). Genes: lytB (LPTSP2_11250, A0A2P2DB25)
  dimethylallyl diphosphate + 2 oxidized [2Fe-2S]-[ferredoxin] + H2O = (2E)-4-hydroxy-3-methylbut-2-enyl diphosphate + 2 reduced [2Fe-2S]-[ferredoxin] + 2 H(+) [RHEA:24825]
  isopentenyl diphosphate + 2 oxidized [2Fe-2S]-[ferredoxin] + H2O = (2E)-4-hydroxy-3-methylbut-2-enyl diphosphate + 2 reduced [2Fe-2S]-[ferredoxin] + 2 H(+) [RHEA:24488]

Pathway: dimethylallyl diphosphate biosynthesis (isoprenoid biosynthesis) in Leptospira ellinghausenii.
